Organism: Limimaricola pyoseonensis. Proteins placed by automatic annotation (unreviewed entries).

Member: ureidoglycolate lyase (EC 4.3.2.3). Genes: allA (SAMN04488567_0403, A0A1G7L6I6)
  (S)-ureidoglycolate = urea + glyoxylate [RHEA:11304]

Pathway: (S)-allantoin degradation (nitrogen metabolism) in Limimaricola pyoseonensis.
